Organism: Leptomonas pyrrhocoris. Proteins placed by automatic annotation (unreviewed entries).

Sub-pathway: L-methionine from S-methyl-5-thio-alpha-D-ribose 1-phosphate
Step 2 of 6: methylthioribulose 1-phosphate dehydratase (EC 4.2.1.109). Genes: ABB37_01617 (A0A0N0VHE8)
  5-(methylsulfanyl)-D-ribulose 1-phosphate = 5-methylsulfanyl-2,3-dioxopentyl phosphate + H2O [RHEA:15549]
Step 5 of 6: acireductone dioxygenase (Fe(2+)-requiring) (EC 1.13.11.54); acireductone dioxygenase (Ni(2+)-requiring) (EC 1.13.11.53). Genes: ABB37_08595 (A0A0N1J4E3)
  1,2-dihydroxy-5-(methylsulfanyl)pent-1-en-3-one + O2 = 4-methylsulfanyl-2-oxobutanoate + formate + 2 H(+) [RHEA:24504]
  1,2-dihydroxy-5-(methylsulfanyl)pent-1-en-3-one + O2 = 3-(methylsulfanyl)propanoate + CO + formate + 2 H(+) [RHEA:14161]

Pathway: L-methionine biosynthesis via salvage pathway (amino-acid biosynthesis) in Leptomonas pyrrhocoris.
